D-tagatose 6-phosphate degradation in Clostridium scatologenes

Class: Carbohydrate metabolism. Proteins placed by automatic annotation (unreviewed entries).

Sub-pathway: D-glyceraldehyde 3-phosphate and glycerone phosphate from D-tagatose 6-phosphate
Step 1 of 2: tagatose-6-phosphate kinase (EC 2.7.1.144). Genes: CSCA_2136 (A0A0E3GQW1), CSCA_3249 (A0A0E3K1X9), CSCA_2594 (A0A0E3M8E4)
  D-tagatofuranose 6-phosphate + ATP = D-tagatofuranose 1,6-bisphosphate + ADP + H(+) [RHEA:12420]

Not placed at a step:
Other members. Genes: CSCA_3250 (A0A0E3M8X6)
